Plasmodium chabaudi adami DS
============================

Carbohydrate-active enzymes of this genome, by CAZy family (locus or protein name [GenBank protein]).
Taxonomy ID: 5826
Lineage: cellular organisms; Eukaryota; Sar; Alveolata; Apicomplexa; Aconoidasida; Haemosporida; Plasmodiidae; Plasmodium; Vinckeia; Plasmodium chabaudi
Glycoside Hydrolases (GH) in 1 proteins; GlycosylTransferases (GT) in 10 proteins

GH18
  PCHDS_000145900 (Cht1) (fragment) [SCM19894.1]
GT1
  PCHDS_000331600 [SCM23160.1]
  PCHDS_000040600 [SCM00481.1]
GT2
  PCHDS_000122900 (Dpm1) [SCM04456.1]
GT4
  PCHDS_000083000 (PigA) [SCM03221.1]
GT22
  PCHDS_000410600 (Gpi10) [SCM11135.1]
GT50
  PCHDS_000102000 (PigM) [SCM19393.1]
GT66
  PCHDS_000196600 (Stt3) (fragment) [SCM20890.1]
GT68
  PCHDS_000156600 (Pofut2) [SCM20098.1]
GT76
  PCHDS_000483400 [SCM25761.1]
GTnc
  PCHDS_000177000 [SCM20450.1]